A KEGG organism pathway
Organism: Vagococcus luciliae (Prokaryotes > Bacteria > Bacilli > Vagococcus)
Genes are placed on KEGG's reference pathway by orthology. The organism may not use every step.

Reactions:
- 3-Hydroxyanthranilate => Cinnavalininate. 2 3-Hydroxyanthranilate + 4 Oxygen <=> Cinnavalininate + 2 Superoxide + 2 Hydrogen peroxide + 2 H+ (R02670, EC 1.11.1.6). Catalysed by catalase: katA (G314FT_03190).
- Indole-3-acetaldehyde => Indole-3-acetate. Indole-3-acetaldehyde + NAD+ + H2O <=> Indole-3-acetate + NADH + H+ (R02678, EC 1.2.1.3). Catalysed by aldehyde dehydrogenase (NAD+): aldA (G314FT_12510).
- (Indol-3-yl)acetamide => Indole-3-acetate. (Indol-3-yl)acetamide + H2O <=> Indole-3-acetate + Ammonia (R03096, EC 3.5.1.4). Catalysed by amidase: nylA (G314FT_13340).
- 2-Oxoadipate => Glutaryl-CoA. 2-Oxoadipate + CoA + NAD+ <=> Glutaryl-CoA + CO2 + NADH + H+ (R01933, EC 1.2.1.-). Catalysed by dihydrolipoyl dehydrogenase: pdhD_1 (G314FT_10000), pdhD_2 (G314FT_18830).
- Glutaryl-CoA => Crotonoyl-CoA. Glutaryl-CoA + Electron-transferring flavoprotein <=> Crotonoyl-CoA + Reduced electron-transferring flavoprotein + CO2 (R02488, EC 1.3.8.6). Catalysed by glutaryl-CoA dehydrogenase: acdA_1 (G314FT_09870).
- Acetoacetyl-CoA => Acetyl-CoA. 2 Acetyl-CoA <=> CoA + Acetoacetyl-CoA (R00238, EC 2.3.1.9). Catalysed by acetyl-CoA C-acetyltransferase: thlA (G314FT_09890).
- 5-Hydroxyindoleacetaldehyde => 5-Hydroxyindoleacetate. 5-Hydroxyindoleacetaldehyde + NAD+ + H2O <=> 5-Hydroxyindoleacetate + H+ + NADH (R04903, EC 1.2.1.3). Catalysed by aldehyde dehydrogenase (NAD+): aldA.

Name of this pathway: Tryptophan metabolism - Vagococcus luciliae
KEGG pathway vlc00380
Class: Metabolism > Amino acid metabolism
